Gut microbiome atlas model msp_1261: Propanoate metabolism
Organism: unclassified Clostridiales 2 (metagenomic species pangenome msp_1261)
5 reactions.
The model file names no subsystems; reactions are grouped by the subsystem or pathway that their identifiers have in BiGG, VMH, KEGG or MetaCyc, so a group may be only a fragment of its pathway.

reaction | equation | compartment | EC | gene rule | PMID
rxn00741: 2-Hydroxybutyrate:NAD+ oxidoreductase | NADH + H+ + 2-Oxobutyrate → NAD + 2-Hydroxybutyrate | cytosol | 1.1.1.27 | - | -
rxn04794: Acetyl-CoA:formate C-acetyltransferase | CoA + 2-Oxobutyrate → Formate + Propionyl-CoA | cytosol | 2.3.1.54 | - | -
rxn00670: acetyl-CoA:phosphate acetyltransferase | Phosphate + H+ + Propionyl-CoA ⇌ CoA + Propionyl phosphate | cytosol | 2.3.1.8 | - | -
rxn00985: ATP:acetate phosphotransferase | ADP + Propionyl phosphate → ATP + H+ + Propionate | cytosol | 2.7.2.1, 2.7.2.15 | - | -
rxn14178: 2-oxobutanoate:ferredoxin 2-oxidoreductase (CoA-propanoylating) | CoA + 2-Oxobutyrate + 2 Oxidizedferredoxin ⇌ CO2 + 2 H+ + Propionyl-CoA + 2 Reducedferredoxin | cytosol | 1.2.7.1, 1.2.7.2 | - | -